allantoin degradation to ureidoglycolate I (urea producing)

Organism: Anacardium occidentale
Source: CashewCyc enzyme list, placed on PMN pathways by enzyme name (computationally predicted pathway/genome database)

Reaction steps:
1. (S)-(+)-allantoin + H2O => H+ + allantoate (EC 3.5.2.5; ALLANTOINASE-RXN)
   enzyme: allantoinase, encoded by Anaoc.0007s1175
2. H2O + allantoate => (S)-ureidoglycolate + urea (EC 3.5.3.4; ALLANTOICASE-RXN)
   enzyme: allantoicase, encoded by Anaoc.0013s0428

Genes (2): Anaoc.0007s1175, Anaoc.0013s0428

Identifier: PWY-5697
Pathway class: Allantoin Degradation
Evidence in the reference record: computational

Summary (from the reference record of this pathway):
Many organisms that degrade (S)-(+)-allantoin do so with the concomitant production of urea. There are two steps in which urea can form during allantoin degradation, and the first of them is the conversion of allantoate to (S)-ureidoglycolate (other organisms can perform this conversion with production of ammonia, see allantoin degradation to ureidoglycolate II (ammonia producing)). The enzyme responsible for this reaction is allantoicase, also known as allantoate amidinohydrolase. The urea that is formed is usually broken down to ammonia, either directly, by the enzyme urease, or in two steps, via the intermediate urea-1-carboxylate (see Urea Degradation).
